L-leucine biosynthesis in Psychroflexus halocasei

Class: Amino-acid biosynthesis. Proteins placed by automatic annotation (unreviewed entries).

Sub-pathway: L-leucine from 3-methyl-2-oxobutanoate
Step 4 of 4: branched-chain-amino-acid transaminase (EC 2.6.1.42). Genes: SAMN05421540_1109 (A0A1H4D7N3)
  L-leucine + 2-oxoglutarate = 4-methyl-2-oxopentanoate + L-glutamate [RHEA:18321]
  L-valine + 2-oxoglutarate = 3-methyl-2-oxobutanoate + L-glutamate [RHEA:24813]
  L-isoleucine + 2-oxoglutarate = (S)-3-methyl-2-oxopentanoate + L-glutamate [RHEA:24801]
